Ubiquinone biosynthesis in Kushneria avicenniae

Class: Cofactor biosynthesis. Proteins placed by automatic annotation (unreviewed entries).

Member: 4-hydroxybenzoate polyprenyltransferase (EC 2.5.1.39). Genes: ubiA (SAMN05421848_1731, A0A1I1JT06)
  all-trans-octaprenyl diphosphate + 4-hydroxybenzoate = 4-hydroxy-3-(all-trans-octaprenyl)benzoate + diphosphate [RHEA:27782]
Member: 2-methoxy-6-polyprenyl-1,4-benzoquinol methylase (EC 2.1.1.201); demethylmenaquinone methyltransferase (EC 2.1.1.163). Genes: ubiE (SAMN05421848_0912, A0A1I1HZE1)
  a 2-methoxy-6-(all-trans-polyprenyl)benzene-1,4-diol + S-adenosyl-L-methionine = a 5-methoxy-2-methyl-3-(all-trans-polyprenyl)benzene-1,4-diol + S-adenosyl-L-homocysteine + H(+) [RHEA:28286]
  a 2-demethylmenaquinol + S-adenosyl-L-methionine = a menaquinol + S-adenosyl-L-homocysteine + H(+) [RHEA:42640]
Member: 4-hydroxy-3-polyprenylbenzoate decarboxylase (EC 4.1.1.98). Genes: ubiD (SAMN05421848_0895, A0A1I1I3Q1)
  a 4-hydroxy-3-(all-trans-polyprenyl)benzoate + H(+) = a 2-(all-trans-polyprenyl)phenol + CO2 [RHEA:41680]
Member: 3-demethylubiquinol 3-O-methyltransferase (EC 2.1.1.64); 2-polyprenyl-6-hydroxyphenol methylase (EC 2.1.1.222). Genes: ubiG (SAMN05421848_0138, A0A1I1FHN6)
  a 3-demethylubiquinol + S-adenosyl-L-methionine = a ubiquinol + S-adenosyl-L-homocysteine + H(+) [RHEA:44380]
  a 3-(all-trans-polyprenyl)benzene-1,2-diol + S-adenosyl-L-methionine = a 2-methoxy-6-(all-trans-polyprenyl)phenol + S-adenosyl-L-homocysteine + H(+) [RHEA:31411]
Other members. Genes: ubiB (SAMN05421848_0910, A0A1I1HZ91), ubiJ (SAMN05421848_0911, A0A1I1HZF3), ubiK (SAMN05421848_1437, A0A1I1JAG2), SAMN05421848_1478 (A0A1I1JD26), SAMN05421848_1479 (A0A1I1JD44), SAMN05421848_1510 (A0A1I1JNK9)
